Glutathione biosynthesis in Photobacterium gaetbulicola Gung47

Class: Sulfur metabolism. Proteins placed by automatic annotation (unreviewed entries).

Sub-pathway: glutathione from L-cysteine and L-glutamate
Step 1 of 2: glutamate--cysteine ligase (EC 6.3.2.2). Genes: gshA (H744_2c0857, A0A0C5WMK7)
  L-cysteine + L-glutamate + ATP = gamma-L-glutamyl-L-cysteine + ADP + phosphate + H(+) [RHEA:13285]
Step 2 of 2: glutathione synthase (EC 6.3.2.3). Genes: gshB (H744_1c1227, A0A0C5W4C0), gshB (H744_2c0779, A0A0C5W7J0)
  gamma-L-glutamyl-L-cysteine + glycine + ATP = glutathione + ADP + phosphate + H(+) [RHEA:13557]

Not placed at a step:
Other members. Genes: H744_1c0134 (A0A0C5WDJ5)
